Organism: Marinobacter pelagius. Proteins placed by automatic annotation (unreviewed entries).

Sub-pathway: 1-deoxy-D-xylulose 5-phosphate from D-glyceraldehyde 3-phosphate and pyruvate
Step 1 of 1: 1-deoxy-D-xylulose-5-phosphate synthase (EC 2.2.1.7). Genes: dxs (SAMN04487961_2950, A0A1I4YHX5)
  D-glyceraldehyde 3-phosphate + pyruvate + H(+) = 1-deoxy-D-xylulose 5-phosphate + CO2 [RHEA:12605]

Pathway: 1-deoxy-D-xylulose 5-phosphate biosynthesis (metabolic intermediate biosynthesis) in Marinobacter pelagius.
